A KEGG organism pathway
Organism: Patiria miniata (bat star) (Eukaryotes > Animals > other Deuterostomes > Echinoderms)
Derived from the reference map by orthology, which does not show that the pathway is active here.
Only part of this genome's gene assignments is listed here.

[Reaction sequence 1]
1) Dimethylallyl diphosphate + Isopentenyl diphosphate => Geranyl diphosphate. Dimethylallyl diphosphate + Isopentenyl diphosphate <=> Diphosphate + Geranyl diphosphate (R01658, EC 2.5.1.1). Catalysed by geranylgeranyl diphosphate synthase, type III: ggps1 (119732251).
2) Geranyl diphosphate + Isopentenyl diphosphate => trans,trans-Farnesyl diphosphate. Geranyl diphosphate + Isopentenyl diphosphate <=> Diphosphate + trans,trans-Farnesyl diphosphate (R02003, EC 2.5.1.10). Catalysed by geranylgeranyl diphosphate synthase, type III: ggps1.
3) trans,trans-Farnesyl diphosphate + Isopentenyl diphosphate => Geranylgeranyl diphosphate. trans,trans-Farnesyl diphosphate + Isopentenyl diphosphate <=> Diphosphate + Geranylgeranyl diphosphate (R02061, EC 2.5.1.29). Catalysed by geranylgeranyl diphosphate synthase, type III: ggps1.

[Further reactions]
- (R)-5-Phosphomevalonate => (R)-5-Diphosphomevalonate. ATP + (R)-5-Phosphomevalonate <=> ADP + (R)-5-Diphosphomevalonate (R03245, EC 2.7.4.2). Catalysed by phosphomevalonate kinase: 119742137.

This pathway is Terpenoid backbone biosynthesis - Patiria miniata (bat star).
KEGG pathway pmin00900
Class: Metabolism > Metabolism of terpenoids and polyketides

[Modules complete in this genome]
- C10-C20 isoprenoid biosynthesis, non-plant eukaryotes (M00367)
